Organism: Lactobacillus gasseri ATCC 33323 = JCM 1131. Proteins placed by automatic annotation (unreviewed entries).

Sub-pathway: L-asparagine from L-aspartate (ammonia route)
Step 1 of 1: aspartate--ammonia ligase (EC 6.3.1.1). Genes: asnA (LGAS_1786, A0A805Z104)
  L-aspartate + NH4(+) + ATP = L-asparagine + AMP + diphosphate + H(+) [RHEA:11372]

Pathway: L-asparagine biosynthesis (amino-acid biosynthesis) in Lactobacillus gasseri ATCC 33323 = JCM 1131.
